A KEGG organism pathway
Organism: Terrisporobacter petrolearius (Prokaryotes > Bacteria > Clostridia > Terrisporobacter)
Genes are placed on KEGG's reference pathway by orthology. The organism may not use every step.

Genes
exoA (TPHSE_28320): exodeoxyribonuclease III [K01142; EC 3.1.11.2]
nfo_2 (TPHSE_36340): deoxyribonuclease IV [K01151; EC 3.1.21.2]
ligA (TPHSE_03320): DNA ligase (NAD+) [K01972; EC 6.5.1.2]
polA (TPHSE_33520): DNA polymerase I [K02335; EC 2.7.7.7]
ung (TPHSE_32940): uracil-DNA glycosylase [K03648; EC 3.2.2.27]
pdg (TPHSE_37690): endonuclease III [K10773; EC 3.2.2.-, 4.2.99.18]

The pathway described above: Base excision repair - Terrisporobacter petrolearius
KEGG pathway tpet03410
Class: Genetic Information Processing > Replication and repair
